Pathway: Carbapenem biosynthesis - Podospora bellae-mahoneyi
KEGG pathway pbel00332
Organism: Podospora bellae-mahoneyi (Eukaryotes > Fungi > Ascomycetes > Sordariomycetes)
Projected from a reference pathway through KEGG orthologs, so not all of it need apply to this organism.
Only part of this genome's gene assignments is listed here.
Class: Metabolism > Biosynthesis of other secondary metabolites

Reactions
* L-Glutamate => L-Glutamyl 5-phosphate. ATP + L-Glutamate <=> ADP + L-Glutamyl 5-phosphate (R00239, EC 2.7.2.11). Catalysed by glutamate 5-kinase: PRO1 (QC761_708520).
* L-Glutamyl 5-phosphate => L-Glutamate 5-semialdehyde. L-Glutamate 5-semialdehyde + Orthophosphate + NADP+ <=> L-Glutamyl 5-phosphate + NADPH + H+ (R03313, EC 1.2.1.41). Catalysed by glutamate-5-semialdehyde dehydrogenase: PRO2 (QC761_200920).
